Organism: Halalkalibacillus sediminis. Proteins placed by automatic annotation (unreviewed entries).

Member: phosphatidylglycerol--prolipoprotein diacylglyceryl transferase (EC 2.5.1.145). Genes: lgt (CEY16_08810, A0A2I0QUJ1)
  L-cysteinyl-[prolipoprotein] + a 1,2-diacyl-sn-glycero-3-phospho-(1'-sn-glycerol) = an S-1,2-diacyl-sn-glyceryl-L-cysteinyl-[prolipoprotein] + sn-glycerol 1-phosphate + H(+) [RHEA:56712]

Pathway: lipoprotein biosynthesis (diacylglyceryl transfer) (protein modification) in Halalkalibacillus sediminis.
